IMP biosynthesis via de novo pathway in Streptococcus oralis subsp. dentisani

Class: Purine metabolism. Proteins placed by automatic annotation (unreviewed entries).

Sub-pathway: IMP from 5-formamido-1-(5-phospho-D-ribosyl)imidazole-4-carboxamide
Step 1 of 1: IMP cyclohydrolase (EC 3.5.4.10); phosphoribosylaminoimidazolecarboxamide formyltransferase (EC 2.1.2.3). Genes: purH (CYK16_09545, A0A2I1UC58)
  IMP + H2O = 5-formamido-1-(5-phospho-D-ribosyl)imidazole-4-carboxamide [RHEA:18445]
  (6R)-10-formyltetrahydrofolate + 5-amino-1-(5-phospho-beta-D-ribosyl)imidazole-4-carboxamide = 5-formamido-1-(5-phospho-D-ribosyl)imidazole-4-carboxamide + (6S)-5,6,7,8-tetrahydrofolate [RHEA:22192]

Sub-pathway: N(1)-(5-phospho-D-ribosyl)glycinamide from 5-phospho-alpha-D-ribose 1-diphosphate
Step 1 of 2: amidophosphoribosyltransferase (EC 2.4.2.14). Genes: purF (CYK16_09510, A0A2I1UC00)
  5-phospho-beta-D-ribosylamine + L-glutamate + diphosphate = 5-phospho-alpha-D-ribose 1-diphosphate + L-glutamine + H2O [RHEA:14905]
Step 2 of 2: phosphoribosylamine--glycine ligase (EC 6.3.4.13). Genes: purD (CYK16_09550, A0A2I1UBZ5)
  5-phospho-beta-D-ribosylamine + glycine + ATP = N(1)-(5-phospho-beta-D-ribosyl)glycinamide + ADP + phosphate + H(+) [RHEA:17453]

Sub-pathway: N(2)-formyl-N(1)-(5-phospho-D-ribosyl)glycinamide from N(1)-(5-phospho-D-ribosyl)glycinamide (10-formyl THF route)
Step 1 of 1: phosphoribosylglycinamide formyltransferase 1 (EC 2.1.2.2). Genes: purN (CYK16_09520, A0A2I1UBZ6)
  N(1)-(5-phospho-beta-D-ribosyl)glycinamide + (6R)-10-formyltetrahydrofolate = N(2)-formyl-N(1)-(5-phospho-beta-D-ribosyl)glycinamide + (6S)-5,6,7,8-tetrahydrofolate + H(+) [RHEA:15053]

Sub-pathway: 5-amino-1-(5-phospho-D-ribosyl)imidazole from N(2)-formyl-N(1)-(5-phospho-D-ribosyl)glycinamide
Step 2 of 2: phosphoribosylformylglycinamidine cyclo-ligase (EC 6.3.3.1). Genes: purM (CYK16_09515, A0A2I1UBZ1)
  2-formamido-N(1)-(5-O-phospho-beta-D-ribosyl)acetamidine + ATP = 5-amino-1-(5-phospho-beta-D-ribosyl)imidazole + ADP + phosphate + H(+) [RHEA:23032]

Sub-pathway: 5-amino-1-(5-phospho-D-ribosyl)imidazole-4-carboxylate from 5-amino-1-(5-phospho-D-ribosyl)imidazole (N5-CAIR route)
Step 1 of 2: 5-(carboxyamino)imidazole ribonucleotide synthase (EC 6.3.4.18). Genes: purK (CYK16_09560, A0A2I1UBZ7)
  5-amino-1-(5-phospho-beta-D-ribosyl)imidazole + hydrogencarbonate + ATP = 5-carboxyamino-1-(5-phospho-D-ribosyl)imidazole + ADP + phosphate + 2 H(+) [RHEA:19317]
Step 2 of 2: 5-(carboxyamino)imidazole ribonucleotide mutase (EC 5.4.99.18). Genes: purE (CYK16_09555, A0A2I1UC41)
  5-carboxyamino-1-(5-phospho-D-ribosyl)imidazole + H(+) = 5-amino-1-(5-phospho-D-ribosyl)imidazole-4-carboxylate [RHEA:13193]

Sub-pathway: 5-amino-1-(5-phospho-D-ribosyl)imidazole-4-carboxamide from 5-amino-1-(5-phospho-D-ribosyl)imidazole-4-carboxylate
Step 1 of 2: phosphoribosylaminoimidazolesuccinocarboxamide synthase (EC 6.3.2.6). Genes: purC (CYK16_09500, A0A2I1UC34)
  5-amino-1-(5-phospho-D-ribosyl)imidazole-4-carboxylate + L-aspartate + ATP = (2S)-2-[5-amino-1-(5-phospho-beta-D-ribosyl)imidazole-4-carboxamido]succinate + ADP + phosphate + 2 H(+) [RHEA:22628]
Step 2 of 2: adenylosuccinate lyase (EC 4.3.2.2). Genes: CYK16_09590 (A0A2I1UC13)
  N(6)-(1,2-dicarboxyethyl)-AMP = fumarate + AMP [RHEA:16853]
  (2S)-2-[5-amino-1-(5-phospho-beta-D-ribosyl)imidazole-4-carboxamido]succinate = 5-amino-1-(5-phospho-beta-D-ribosyl)imidazole-4-carboxamide + fumarate [RHEA:23920]
